Organism: Bos taurus

Inferred computationally, by protein orthology, from the curated human pathway; names of forms and residue numbers follow that pathway's proteins.

Steps, following the curated links (steps without a link are placed after those that make their inputs):

1. ARSB hydrolyses C4S/C6S chains
Reaction: H2O + C4S/C6S chains -> SO4(2-) + Chondroitin chain
Location: lysosomal lumen
Enzyme or catalyst: ARSB:Ca2+, N-acetylgalactosamine-4-sulfatase activity (EC 3.1.6.12)
Where:
  C4S/C6S chains = any of C4S chain, C6S chain
  C4S chain = beta-D-GalNAc-(1->4)-beta-D-GlcA-(1->3)-beta-D-GalNAc4S-(1->4)-beta-D-GlcA-(1->3)-beta-D-Gal-(1->3)-beta-D-Gal-(1->4)-beta-D-Xyl(3-)
  C6S chain = beta-D-GalNAc-(1->4)-beta-D-GlcA-(1->3)-beta-D-GalNAc6S-(1->4)-beta-D-GlcA-(1->3)-beta-D-Gal-(1->3)-beta-D-Gal-(1->4)-beta-D-Xyl(3-)
  SO4(2-) = sulfate
  Chondroitin chain = beta-D-GalNAc-(1->4)-beta-D-GlcA-(1->3)-beta-D-GalNAc-(1->4)-beta-D-GlcA-(1->3)-beta-D-Gal-(1->3)-beta-D-Gal-(1->4)-beta-D-Xyl(2-)
  ARSB:Ca2+ = complex of Ca2+, OxA-ARSB
  OxA-ARSB: with L-3-oxoalanine (Ser) at 91
PMID: 7628016, 738706, 12888274, 9521684
Leads to: step 3

2. ARSB hydrolyses DS
Reaction: H2O + ChEBI:63519 chain -> SO4(2-) + ChEBI:63517 chain
Location: lysosomal lumen
Enzyme or catalyst: ARSB:Ca2+, N-acetylgalactosamine-4-sulfatase activity (EC 3.1.6.12)
Where:
  ChEBI:63519 chain = beta-D-GalNAc4S-(1->4)-beta-D-IdoA2S-(1->3)-beta-D-GalNAc4S-(1->4)-beta-D-GlcA-(1->3)-beta-D-Gal-(1->3)-beta-D-Gal-(1->4)-beta-D-Xyl(4-)
  ChEBI:63517 chain = beta-D-GalNAc-(1->4)-beta-D-IdoA2S-(1->3)-beta-D-GalNAc4S-(1->4)-beta-D-GlcA-(1->3)-beta-D-Gal-(1->3)-beta-D-Gal-(1->4)-beta-D-Xyl(4-)
PMID: 7628016, 738706, 12888274, 9521684
Leads to: step 3, step 6

3. HYAL1-4 hydrolyze chondroitin chains
Reaction: H2O + Chondroitin chains -> CS/HS precursor
Location: lysosomal lumen
Enzyme or catalyst: HYAL1-like proteins, hyalurononglucosaminidase activity (EC 3.2.1.35)
Where:
  Chondroitin chains = any of C4S chain, C6S chain, ChEBI:74393 chain, Chondroitin chain
  ChEBI:74393 chain = beta-D-GalNAc-(1->4)-beta-D-GlcA-(1->3)-beta-D-GalNAc4,6S2-(1->4)-beta-D-GlcA-(1->3)-beta-D-Gal-(1->3)-beta-D-Gal-(1->4)-beta-D-Xyl(4-)
  CS/HS precursor = beta-D-GlcpA-(1->3)-beta-D-Galp-(1->3)-beta-D-Galp-(1->4)-beta-D-Xylp(1-)
  HYAL1-like proteins = any of HYAL1, HYAL4, HYAL3
PMID: 10339581, 16104017, 19889881, 9223416

4. GUSB tetramer hydrolyses CS/HS precursor
Reaction: H2O + CS/HS precursor -> linker chain(2) + GlcA
Location: lysosomal lumen
Enzyme or catalyst: GUSB tetramer, beta-glucuronidase activity (EC 3.2.1.31)
Inhibitors (-): L-Asp
Where:
  linker chain(2) = (2S,3R,4S,5R,6R)-2-((2R,3S,4S,5R,6S)-3,5-Dihydroxy-2-(hydroxymethyl)-6-((3R,4R,5R,6R)-4,5,6-trihydroxyoxan-3-yl)oxyoxan-4-yl)oxy-6-(hydroxymethyl)oxane-3,4,5-triol
  GlcA = D-glucuronic acid
  GUSB tetramer = complex of 4 GUSB
  L-Asp = L-aspartate(1-)
PMID: 3468507, 11568288, 19224584
Follows, from another pathway: NAGLU hydrolyses heparan chain(2)
Leads to: step 5

5. GLB1 hydrolyses linker chain(2)
Reaction: 2 H2O + linker chain(2) -> D-xylose + 2 alpha-D-galactose
Location: lysosomal lumen
Enzyme or catalyst: BGAL, beta-galactosidase activity (EC 3.2.1.23)
Where:
  D-xylose = aldehydo-D-xylose
  BGAL = any of GLB1 dimer, GLB1L, GLB1L2, GLB1L3
  GLB1 dimer = complex of 2 GLB1
PMID: 1928092, 5822067, 1907800

6. IDS hydrolyses dermatan sulfate (Chebi:63517 chain)
Reaction: H2O + ChEBI:63517 chain -> ChEBI:63516 chain + SO4(2-)
Location: lysosomal lumen
Enzyme or catalyst: IDS dimer, iduronate-2-sulfatase activity (EC 3.1.6.13)
Where:
  ChEBI:63516 chain = beta-D-GalNAc-(1->4)-beta-D-IdoA-(1->3)-beta-D-GalNAc4S-(1->4)-beta-D-GlcA-(1->3)-beta-D-Gal-(1->3)-beta-D-Gal-(1->4)-beta-D-Xyl(3-)
  IDS dimer = complex of 2 Ca2+, IDS(34-455), IDS(456-550)
PMID: 2122463
Leads to: step 8, step 7

7. HEXA cleaves the terminal GalNAc from DS
Reaction: H2O + ChEBI:63516 chain -> GalNAc + IdoA-GalNAc(4S)-GlcA-Gal-Gal-Xyl
Location: lysosomal lumen
Enzyme or catalyst: bHEXA, beta-N-acetylhexosaminidase activity (EC 3.2.1.52)
Where:
  GalNAc = N-acetyl-D-galactosamine
  IdoA-GalNAc(4S)-GlcA-Gal-Gal-Xyl = beta-D-IdopA-(1->3)-beta-D-GalpNAc4S-(1->4)-beta-D-GlcpA-(1->3)-beta-D-Galp-(1->3)-beta-D-Galp-(1->4)-beta-D-Xylp
  bHEXA = complex of HEXB dimer, HEXA dimer
  HEXB dimer = complex of 2 Mature HEXB
  Mature HEXB = complex of HEXB(50-107) {L-cystine (cross-link) at 93}, HEXB(122-311) {L-cystine (cross-link) at 137, L-cystine (cross-link) at 309}, HEXB(316-556) {L-cystine (cross-link) at 360}
  HEXA dimer = complex of 2 Mature HEXA
  Mature HEXA = complex of HEXA(23-73) {L-cystine (cross-link) at 58}, HEXA(88-528) {L-cystine (cross-link) at 104}
PMID: 2971395
Leads to: step 9

8. HEXB cleaves the terminal GalNAc from DS
Reaction: H2O + ChEBI:63516 chain -> GalNAc + IdoA-GalNAc(4S)-GlcA-Gal-Gal-Xyl
Location: lysosomal lumen
Enzyme or catalyst: bHEXB, beta-N-acetylhexosaminidase activity (EC 3.2.1.52)
Where:
  bHEXB = complex of 2 HEXB dimer
PMID: 2971395
Leads to: step 9

9. IDUA hydrolyses the unsulfated alpha-L-iduronosidic link in DS
Reaction: H2O + IdoA-GalNAc(4S)-GlcA-Gal-Gal-Xyl -> CHEBI:63868 chain + L-Iduronic acid
Location: lysosomal lumen
Enzyme or catalyst: IDUA, L-iduronidase activity (EC 3.2.1.76)
Where:
  CHEBI:63868 chain = beta-D-GalpNAc4S-(1->4)-beta-D-GlcpA-(1->3)-beta-D-Galp-(1->3)-beta-D-Galp-(1->4)-beta-D-Xylp
  L-Iduronic acid = aldehydo-L-iduronate
PMID: 8213840, 1946389

10. DSPG and CSPG translocate to the lysosome for degradation
Reaction: CSPGs,DSPGs [extracellular region] -> CSPGs,DSPGs [lysosomal lumen]
Where:
  CSPGs,DSPGs = any of CSPGs, DSPGs
  CSPGs = any of C4S-PGs, C6S-PGs, CSE-PGs, C2S6S-PG
  C4S-PGs = any of C4S-BCAN, C4S-BGN, C4S-CSPG4, C4S-CSPG5, C4S-DCN, C4S-NCAN, C4S-VCAN
  C4S-BCAN: with O-xylosyl-L-serine
  C4S-BGN: with O-xylosyl-L-serine
  C4S-CSPG4: with O-xylosyl-L-serine
  C4S-CSPG5: with O-xylosyl-L-serine
  C4S-DCN: with O-xylosyl-L-serine
  C4S-NCAN: with O-xylosyl-L-serine
  C4S-VCAN: with O-xylosyl-L-serine
  C6S-PGs = any of C6S-BCAN, C6S-BGN, C6S-CSPG4, C6S-CSPG5, C6S-DCN, C6S-NCAN, C6S-VCAN
  C6S-BCAN: with O-xylosyl-L-serine
  C6S-BGN: with O-xylosyl-L-serine
  C6S-CSPG4: with O-xylosyl-L-serine
  C6S-CSPG5: with O-xylosyl-L-serine
  C6S-DCN: with O-xylosyl-L-serine
  C6S-NCAN: with O-xylosyl-L-serine
  C6S-VCAN: with O-xylosyl-L-serine
  CSE-PGs = any of CSE-BCAN, CSE-BGN, CSE-CSPG4, CSE-CSPG5, CSE-DCN, CSE-NCAN, CSE-VCAN
  CSE-BCAN: with O-xylosyl-L-serine
  CSE-BGN: with O-xylosyl-L-serine
  CSE-CSPG4: with O-xylosyl-L-serine
  CSE-CSPG5: with O-xylosyl-L-serine
  CSE-DCN: with O-xylosyl-L-serine
  CSE-NCAN: with O-xylosyl-L-serine
  CSE-VCAN: with O-xylosyl-L-serine
  C2S6S-PG = any of C2S6S-BCAN, C2S6S-BGN, C2S6S-CSPG4, C2S6S-CSPG5, C2S6S-DCN, C2S6S-NCAN, C2S6S-VCAN
  C2S6S-BCAN: with O-xylosyl-L-serine
  C2S6S-BGN: with O-xylosyl-L-serine
  C2S6S-CSPG4: with O-xylosyl-L-serine
  C2S6S-CSPG5: with O-xylosyl-L-serine
  C2S6S-DCN: with O-xylosyl-L-serine
  C2S6S-NCAN: with O-xylosyl-L-serine
  C2S6S-VCAN: with O-xylosyl-L-serine
  DSPGs = any of D2,4(S)2-PGs, D2,4,4(S)3-PGs, D4S-PGs, D4,6S-PGs
  D2,4(S)2-PGs = any of D2,4(S)2-BCAN, D2,4(S)2-BGN, D2,4(S)2-CSPG4, D2,4(S)2-CSPG5, D2,4(S)2-DCN, D2,4(S)2-NCAN, D2,4(S)2-VCAN
  D2,4(S)2-BCAN: with O-xylosyl-L-serine
  D2,4(S)2-BGN: with O-xylosyl-L-serine
  D2,4(S)2-CSPG4: with O-xylosyl-L-serine
  D2,4(S)2-CSPG5: with O-xylosyl-L-serine
  D2,4(S)2-DCN: with O-xylosyl-L-serine
  D2,4(S)2-NCAN: with O-xylosyl-L-serine
  D2,4(S)2-VCAN: with O-xylosyl-L-serine
  D2,4,4(S)3-PGs = any of D2,4,4(S)3-BCAN, D2,4,4(S)3-BGN, D2,4,4(S)3-CSPG4, D2,4,4(S)3-CSPG5, D2,4,4(S)3-DCN, D2,4,4(S)3-NCAN, D2,4,4(S)3-VCAN
  D2,4,4(S)3-BCAN: with O-xylosyl-L-serine
  D2,4,4(S)3-BGN: with O-xylosyl-L-serine
  D2,4,4(S)3-CSPG4: with O-xylosyl-L-serine
  D2,4,4(S)3-CSPG5: with O-xylosyl-L-serine
  D2,4,4(S)3-DCN: with O-xylosyl-L-serine
  D2,4,4(S)3-NCAN: with O-xylosyl-L-serine
  D2,4,4(S)3-VCAN: with O-xylosyl-L-serine
  D4S-PGs = any of D4S-BCAN, D4S-BGN, D4S-CSPG4, D4S-CSPG5, D4S-DCN, D4S-NCAN, D4S-VCAN
  D4S-BCAN: with O-xylosyl-L-serine
  D4S-BGN: with O-xylosyl-L-serine
  D4S-CSPG4: with O-xylosyl-L-serine
  D4S-CSPG5: with O-xylosyl-L-serine
  D4S-DCN: with O-xylosyl-L-serine
  D4S-NCAN: with O-xylosyl-L-serine
  D4S-VCAN: with O-xylosyl-L-serine
  D4,6S-PGs = any of D4,6S-BCAN, D4,6S-BGN, D4,6S-CSPG4, D4,6S-CSPG5, D4,6S-DCN, D4,6S-NCAN, D4,6S-VCAN
  D4,6S-BCAN: with O-xylosyl-L-serine
  D4,6S-BGN: with O-xylosyl-L-serine
  D4,6S-CSPG4: with O-xylosyl-L-serine
  D4,6S-CSPG5: with O-xylosyl-L-serine
  D4,6S-DCN: with O-xylosyl-L-serine
  D4,6S-NCAN: with O-xylosyl-L-serine
  D4,6S-VCAN: with O-xylosyl-L-serine
PMID: 15647514
Follows, from another pathway: CSPG is secreted; DSPGs are secreted

Members (20): ARSB, BCAN, BGN, CSPG4, CSPG5, DCN, GLB1, GLB1L, GLB1L2, GLB1L3, GUSB, HEXA, HEXB, HYAL1, HYAL3, HYAL4, IDS, IDUA, NCAN, VCAN

Pathway: CS/DS degradation
Reactome R-BTA-2024101; GO: proteoglycan catabolic process (GO:0030167)

Parent pathway: Chondroitin sulfate/dermatan sulfate metabolism

PMID: 15647514